Organism: Amphibacillus xylanus NBRC 15112. Proteins placed by automatic annotation (unreviewed entries).

Sub-pathway: (S)-3-hydroxy-3-methylglutaryl-CoA from (R)-mevalonate
Step 1 of 1: hydroxymethylglutaryl-CoA reductase (EC 1.1.1.88). Genes: AXY_13140 (K0J479)
  (R)-mevalonate + 2 NAD(+) + CoA = (3S)-3-hydroxy-3-methylglutaryl-CoA + 2 NADH + 2 H(+) [RHEA:14833]

Pathway: (R)-mevalonate degradation (metabolic intermediate metabolism) in Amphibacillus xylanus NBRC 15112.
